Detoxification in Sorghum bicolor

Organism: Sorghum bicolor. PlantSEED functional roles with their genes and reactions; genes were assigned by protein similarity to curated Arabidopsis enzymes.

Catalase (EC 1.11.1.6)
  genes: Sobic.001G517700, Sobic.004G011566, Sobic.010G274500
  2 H2O2 => 2 H2O + O2

Class: Other

MetaCyc pathways covered: superoxide radicals degradation